Protein biosynthesis > ribosome biogenesis > large ribosomal subunit (LSU) > LSU processome > 60S ribosomal subunit cytoplasmic maturation > maturation factor (Sdo1)
Utricularia gibba, MapMan bin assignment (PLAZA 5.0)

Identifier: 17.1.2.2.3.5
Parent bin: Protein biosynthesis > ribosome biogenesis > large ribosomal subunit (LSU) > LSU processome > 60S ribosomal subunit cytoplasmic maturation

Genes assigned to this bin (1):
- unitig_747.g21501
